Organism: Darwinula stevensoni. Proteins placed by automatic annotation (unreviewed entries).

Member: deoxyhypusine monooxygenase (EC 1.14.99.29). Genes: DSTB1V02_LOCUS5800 (A0A7R8XAH3)
  [eIF5A protein]-deoxyhypusine + AH2 + O2 = [eIF5A protein]-hypusine + A + H2O [RHEA:14101]

Pathway: eIF5A hypusination (protein modification) in Darwinula stevensoni.
